A KEGG organism pathway
Organism: Trichophyton verrucosum (Eukaryotes > Fungi > Ascomycetes > Eurotiomycetes)
Projected from a reference pathway through KEGG orthologs, so not all of it need apply to this organism.

[Reactions]
- D-erythro-3-Methylmalate <=> 2-Oxobutanoate. 2-Oxobutanoate + CO2 + NADH + H+ <=> D-erythro-3-Methylmalate + NAD+ (R00994, EC 1.1.1.85). Catalysed by 3-isopropylmalate dehydrogenase: TRV_07136.
- Pyruvate => (S)-2-Acetolactate. (S)-2-Acetolactate + CO2 <=> 2 Pyruvate (R00226, EC 2.2.1.6). Catalysed by acetolactate synthase I/II/III large subunit: TRV_02389; acetolactate synthase I/III small subunit: TRV_03559.
- (3S)-Citramalyl-CoA <=> Pyruvate. (3S)-Citramalyl-CoA <=> Acetyl-CoA + Pyruvate (R00237, EC 4.1.3.25). Catalysed by (S)-citramalyl-CoA lyase: TRV_06655.

This pathway is C5-Branched dibasic acid metabolism - Trichophyton verrucosum.
KEGG pathway tve00660
Class: Metabolism > Carbohydrate metabolism
